Pathway: Sulfur relay system - Bradyrhizobium diazoefficiens USDA 110
KEGG pathway bja04122
Organism: Bradyrhizobium diazoefficiens USDA 110 (Prokaryotes > Bacteria > Alphaproteobacteria > Bradyrhizobium)
Derived from the reference map by orthology, which does not show that the pathway is active here.
Class: Genetic Information Processing > Folding, sorting and degradation

Interactions and regulation (reference wiring, genes placed by orthology)
  Key: -> activation, -| inhibition, => induced expression, =| repressed expression, --- binding, -+- dissociation, ..> indirect effect, -/- lost interaction, ... state change.
  nifS -> bll6690 [TST]/bll5736 [TST]/blr2556 [TST]
  nifS -> bsr2313 [tusA]
  moaD --- moeB
  moaD -> moaE
  nifS -> moeB

Genes
  nifS (blr1756): nitrogenase metalloclusters biosynthesis protein [K04487; EC 2.8.1.7]
  nifS (blr4338): cysteine desulfurase [K04487; EC 2.8.1.7]
  bll6690: thiosulfate sulfurtransferase [K01011; EC 2.8.1.1, 2.8.1.2]
  bll5736: ORF_ID:bll5736; putative thiosulfate sulfurtransferase precursor (EC 2.8.1.1) [K01011; EC 2.8.1.1, 2.8.1.2]
  blr2556: ORF_ID:blr2556; putative thiosulfate sulfurtransferase (EC 2.8.1.1) [K01011; EC 2.8.1.1, 2.8.1.2]
  bsr2313: ORF_ID:bsr2313; hypothetical protein [K04085; EC 2.8.1.-]
  trmU (bll6995): tRNA (5-methylaminomethyl-2-thiouridylate)-methyltransferase [K00566; EC 2.8.1.13]
  moaE (blr7473): molybdopterin converting factor large subunit [K03635; EC 2.8.1.12]
  moaA (bll3752): molybdenum cofactor biosynthesis protein A [K03639; EC 4.1.99.22]
  moaD (bsr7472): molybdopterin converting factor small subunit [K03636]
  moeB (blr0765): molybdopterin biosynthesis protein [K21029; EC 2.7.7.80]
  moaC (blr4811): molybdopterin cofactor biosynthesis enzyme [K03637; EC 4.6.1.17]
  moeB (blr2511): molybdopterin biosynthesis protein B [K03638; EC 2.7.7.75]
  bsr6656: ORF_ID:bsr6656; thiamin biosynthesis protein homolog [K03154]
